Lipid metabolism > lipid degradation > fatty acid degradation > auxiliary degradation activities > dodecenoyl-CoA isomerase
Sorghum bicolor, MapMan bin assignment (PLAZA 5.0)

Identifier: 5.7.3.5.1
Parent bin: Lipid metabolism > lipid degradation > fatty acid degradation > auxiliary degradation activities

Genes assigned to this bin (3):
- LOC8080498 (enoyl-CoA delta isomerase 2, peroxisomal)
- LOC8084317 (enoyl-CoA delta isomerase 2, peroxisomal)
- LOC8068966 (enoyl-CoA delta isomerase 2, peroxisomal)
